A KEGG organism pathway
Organism: Mycolicibacterium gilvum PYR-GCK (Prokaryotes > Bacteria > Actinomycetota > Mycolicibacterium)
The steps and any description are KEGG's general ones. This genome's genes are matched to them by orthology.

Reactions:
L-4-Hydroxyphenylglycine + L-Arginine + L-Serine => Nocardicin G. 5 ATP + 3 L-4-Hydroxyphenylglycine + L-Arginine + L-Serine + H2O <=> 5 AMP + 5 Diphosphate + Nocardicin G + L-4-Hydroxyphenylglycyl-L-arginine (R10880). Catalysed by MbtH protein: Mflv_2699.
L-Aspartate => 4-Phospho-L-aspartate. ATP + L-Aspartate <=> ADP + 4-Phospho-L-aspartate (R00480, EC 2.7.2.4). Catalysed by aspartate kinase: Mflv_1304.
Sulfate => Adenylyl sulfate. ATP + Sulfate <=> Diphosphate + Adenylyl sulfate (R00529, EC 2.7.7.4). Catalysed by bifunctional enzyme CysN/CysC: Mflv_2272; sulfate adenylyltransferase subunit 2: Mflv_2271.
Pyruvate + L-Aspartate 4-semialdehyde => (2S,4S)-4-Hydroxy-2,3,4,5-tetrahydrodipicolinate. L-Aspartate 4-semialdehyde + Pyruvate <=> (2S,4S)-4-Hydroxy-2,3,4,5-tetrahydrodipicolinate + H2O (R10147, EC 4.3.3.7). Catalysed by 4-hydroxy-tetrahydrodipicolinate synthase: Mflv_0532, Mflv_4000, Mflv_4352.
(2S,4S)-4-Hydroxy-2,3,4,5-tetrahydrodipicolinate => 2,3,4,5-Tetrahydrodipicolinate. 2,3,4,5-Tetrahydrodipicolinate + NAD+ + H2O <=> (2S,4S)-4-Hydroxy-2,3,4,5-tetrahydrodipicolinate + NADH + H+ (R04198, EC 1.17.1.8). Catalysed by 4-hydroxy-tetrahydrodipicolinate reductase: Mflv_2754, Mflv_4013.
(2S,4S)-4-Hydroxy-2,3,4,5-tetrahydrodipicolinate => 2,3,4,5-Tetrahydrodipicolinate. 2,3,4,5-Tetrahydrodipicolinate + NADP+ + H2O <=> (2S,4S)-4-Hydroxy-2,3,4,5-tetrahydrodipicolinate + NADPH + H+ (R04199, EC 1.17.1.8). Catalysed by 4-hydroxy-tetrahydrodipicolinate reductase: Mflv_2754, Mflv_4013.

Other genes on the map:
Mflv_1305: aspartate semialdehyde dehydrogenase [K00133; EC 1.2.1.11]

This pathway is Monobactam biosynthesis - Mycolicibacterium gilvum PYR-GCK.
KEGG pathway mgi00261
Class: Metabolism > Biosynthesis of other secondary metabolites

Monobactams are beta-lactam antibiotics containing a monocyclic beta-lactam nucleus, which is structurally different from penicillin and cephalosporin core structures with another fused ring. This diagram shows biosynthesis of nocardicin A, a naturally occurring monobactam, via the pentapeptide formed by condensation of L-4-hydroxyphenylglycine (L-pHPG), L-arginine and L-serine. Other naturally occurring monobactams are also shown but the biosynthetic pathway is not yet fully characterized. Sulfazecin and other 3-aminomonobactamic acid derivatives are derived from serine or threonine, and tabtoxinine-beta-lactam is a phytotoxin. Aztreonam, a synthetic monobactam originally isolated as SQ 26,180 from Chromobacterium violaceum, is the first clinically used monobactam.
